# Protein modification > glycosylation > N-linked glycosylation > dolichol-phosphate-linked oligosaccharide precursor assembly > alpha-1,2-mannosyltransferase (ALG11)

Organism: Daucus carota
Source: MapMan bin assignment (PLAZA 5.0)

Genes assigned to this bin (2):
- DCAR_007786
- DCAR_024818

Identifier: 18.1.1.4.5
Parent bin: Protein modification > glycosylation > N-linked glycosylation > dolichol-phosphate-linked oligosaccharide precursor assembly
